L-arginine biosynthesis in Flavobacterium terrigena

Class: Amino-acid biosynthesis. Proteins placed by automatic annotation (unreviewed entries).

Sub-pathway: N(2)-acetyl-L-ornithine from L-glutamate
Step 2 of 4: acetylglutamate kinase (EC 2.7.2.8). Genes: argB (SAMN05660918_1630, A0A1H6TFR1)
  N-acetyl-L-glutamate + ATP = N-acetyl-L-glutamyl 5-phosphate + ADP [RHEA:14629]
Step 3 of 4: N-acetyl-gamma-glutamyl-phosphate reductase (EC 1.2.1.38). Genes: argC (SAMN05660918_1627, A0A1H6TSU6)
  N-acetyl-L-glutamate 5-semialdehyde + phosphate + NADP(+) = N-acetyl-L-glutamyl 5-phosphate + NADPH + H(+) [RHEA:21588]

Sub-pathway: carbamoyl phosphate from bicarbonate
Step 1 of 1: carbamoyl-phosphate synthase (glutamine-hydrolyzing) (EC 6.3.5.5). Genes: carA (SAMN05660918_2545, A0A1H6WXT0)
  hydrogencarbonate + L-glutamine + 2 ATP + H2O = carbamoyl phosphate + L-glutamate + 2 ADP + phosphate + 2 H(+) [RHEA:18633]
  L-glutamine + H2O = L-glutamate + NH4(+) [RHEA:15889]

Sub-pathway: L-arginine from L-ornithine and carbamoyl phosphate
Step 3 of 3: argininosuccinate lyase (EC 4.3.2.1). Genes: SAMN05660918_1632 (A0A1H6TL62)
  2-(N(omega)-L-arginino)succinate = fumarate + L-arginine [RHEA:24020]

Not placed at a step:
Member: N-succinylornithine carbamoyltransferase (EC 2.1.3.11). Genes: argF' (SAMN05660918_1629, A0A1H6TT08)
  N(2)-succinyl-L-ornithine + carbamoyl phosphate = N(2)-succinyl-L-citrulline + phosphate + H(+) [RHEA:25884]
Other members. Genes: SAMN05660918_1626 (A0A1H6TR73)
